Primary immunodeficiency - Camelus bactrianus (Bactrian camel)
KEGG pathway cbai05340
Organism: Camelus bactrianus (Bactrian camel) (Eukaryotes > Animals > Mammals > Artiodactyla)
Genes are placed on KEGG's reference pathway by orthology. The organism may not use every step.
Class: Human Diseases > Immune disease

Genes:
  ADA (105071917): adenosine deaminase isoform X1 [K01488; EC 3.5.4.4]
  CD40 (105071882): tumor necrosis factor receptor superfamily member 5 isoform X1 [K03160]
  CD40LG (105067053): CD40 ligand [K03161]
  UNG (105075667): uracil-DNA glycosylase [K03648; EC 3.2.2.27]
  IL2RG (105083690): cytokine receptor common subunit gamma [K05070]
  IL7R (105069416): interleukin-7 receptor subunit alpha [K05072]
  TNFRSF13B (105081933): tumor necrosis factor receptor superfamily member 13B [K05150]
  TNFRSF13C (105073193): tumor necrosis factor receptor superfamily member 13C [K05151]
  TAP1 (105064241): antigen peptide transporter 1 [K05653; EC 7.4.2.14]
  TAP2 (105064243): antigen peptide transporter 2 [K05654; EC 7.4.2.14]
  LCK (105066766): tyrosine-protein kinase Lck [K05856; EC 2.7.10.2]
  CD3D (105067818): T-cell surface glycoprotein CD3 delta chain [K06450]
  CD3E (105067821): T-cell surface glycoprotein CD3 epsilon chain [K06451]
  CD4 (105071091): T-cell surface glycoprotein CD4 [K06454]
  CD8A (105072260): LOW QUALITY PROTEIN: T-cell surface glycoprotein CD8 alpha chain [K06458]
  CD8B (105072261): T-cell surface glycoprotein CD8 beta chain [K06459]
  CD19 (105082852): B-lymphocyte antigen CD19 [K06465]
  PTPRC (105070018): receptor-type tyrosine-protein phosphatase C isoform X1 [K06478; EC 3.1.3.48]
  CD79A (105062466): B-cell antigen receptor complex-associated protein alpha chain [K06506]
  ICOS (105082277): inducible T-cell costimulator [K06713]
  IKBKG (105076053): NF-kappa-B essential modulator [K07210]
  IKBKG (105076396): inhibitor of nuclear factor kappa-B kinase subunit gamma [K07210]
  ZAP70 (105072189): tyrosine-protein kinase ZAP-70 [K07360; EC 2.7.10.2]
  BTK (105080742): tyrosine-protein kinase BTK [K07370; EC 2.7.10.2]
  BLNK (105081794): B-cell linker protein [K07371]
  CIITA (105073236): LOW QUALITY PROTEIN: MHC class II transactivator [K08060; EC 2.7.11.1]
  RFX5 (105071715): LOW QUALITY PROTEIN: DNA-binding protein RFX5 [K08061]
  RFXANK (105082599): DNA-binding protein RFXANK isoform X1 [K08062]
  RFXAP (105066308): regulatory factor X-associated protein [K08063]
  AIRE (105078059): autoimmune regulator [K10603]
  RAG1 (105076499): V(D)J recombination-activating protein 1 [K10628; EC 2.3.2.27]
  DCLRE1C (105072477): DNA cross-link repair 1C protein [K10887; EC 3.1.-.-]
  RAG2 (105076496): recombination-activating protein 2 [K10988]
  AICDA (105062175): single-stranded DNA cytosine deaminase [K10989; EC 3.5.4.38]
  JAK3 (105082560): tyrosine-protein kinase JAK3 [K11218; EC 2.7.10.2]
  ORAI1 (105080629): calcium release-activated calcium channel protein 1 [K16056]
